Riboflavin biosynthesis in Allobacillus salarius

Class: Cofactor biosynthesis. Proteins placed by automatic annotation (unreviewed entries).

Sub-pathway: 2-hydroxy-3-oxobutyl phosphate from D-ribulose 5-phosphate
Step 1 of 1: 3,4-dihydroxy-2-butanone-4-phosphate synthase (EC 4.1.99.12); GTP cyclohydrolase II (EC 3.5.4.25). Genes: ribBA (FPQ13_12100, A0A556P7J7)
  D-ribulose 5-phosphate = (2S)-2-hydroxy-3-oxobutyl phosphate + formate + H(+) [RHEA:18457]
  GTP + 4 H2O = 2,5-diamino-6-hydroxy-4-(5-phosphoribosylamino)-pyrimidine + formate + 2 phosphate + 3 H(+) [RHEA:23704]

Sub-pathway: 5-amino-6-(D-ribitylamino)uracil from GTP
Step 2 of 4: diaminohydroxyphosphoribosylaminopyrimidine deaminase (EC 3.5.4.26); 5-amino-6-(5-phosphoribosylamino)uracil reductase (EC 1.1.1.193). Genes: ribD (FPQ13_12090, A0A556P7I9)
  2,5-diamino-6-hydroxy-4-(5-phosphoribosylamino)-pyrimidine + H2O + H(+) = 5-amino-6-(5-phospho-D-ribosylamino)uracil + NH4(+) [RHEA:21868]
  5-amino-6-(5-phospho-D-ribitylamino)uracil + NADP(+) = 5-amino-6-(5-phospho-D-ribosylamino)uracil + NADPH + H(+) [RHEA:17845]

Sub-pathway: riboflavin from 2-hydroxy-3-oxobutyl phosphate and 5-amino-6-(D-ribitylamino)uracil
Step 1 of 2: 6,7-dimethyl-8-ribityllumazine synthase (EC 2.5.1.78). Genes: ribH (FPQ13_12105, A0A556P7J2)
  (2S)-2-hydroxy-3-oxobutyl phosphate + 5-amino-6-(D-ribitylamino)uracil = 6,7-dimethyl-8-(1-D-ribityl)lumazine + phosphate + 2 H2O + H(+) [RHEA:26152]
